One subsystem of Path2Models BMID000000140283, a genome-scale metabolic model of Listeria ivanovii (strain ATCC BAA-678 / PAM 55): 10 reactions and 11 genes.
The model assigns no subsystems; reactions are grouped by the KEGG pathway of their KEGG reaction, so a group may be only a fragment of its pathway. Arrows are two-way because the pipeline did not curate directions.

- ATP + 5-phosphoribosyl diphosphate ⇌ diphosphate(3-) + 1-(5-phospho-D-ribosyl)-ATP in the intracellular. 1-(5-phospho-D-ribosyl)-ATP:diphosphate phospho-alpha-D-ribosyl-transferase (EC 2.4.2.17), encoded by LIV_0496 or LIV_0497.
- H(+) + diphosphate(3-) + 1-(5-phosphoribosyl)-5'-AMP ⇌ 1-(5-phospho-D-ribosyl)-ATP + H2O in the intracellular. Phosphoribosyl-ATP pyrophosphohydrolase (EC 3.6.1.31), encoded by LIV_0489.
- 3-(imidazol-4-yl)-2-oxopropyl phosphate(2-) + L-glutamate ⇌ L-histidinol phosphate(1-) + 2-oxoglutarate in the intracellular. 5-Amino-2-oxopentanoate:2-oxoglutarate aminotransferase (EC 2.6.1.9), encoded by LIV_1905.
- L-histidinol(1+) + phosphate ⇌ L-histidinol phosphate(1-) + H2O in the intracellular. L-Histidinol-phosphate phosphohydrolase (EC 3.1.3.15), encoded by LIV_0498.
- 3-(imidazol-4-yl)-2-oxopropyl phosphate(2-) + H2O ⇌ D-erythro-1-(imidazol-4-yl)glycerol 3-phosphate(2-) in the intracellular. D-erythro-1-(Imidazol-4-yl)glycerol 3-phosphate hydro-lyase (EC 4.2.1.19), encoded by LIV_0494.
- H(+) + D-erythro-1-(imidazol-4-yl)glycerol 3-phosphate(2-) + 5-amino-1-(5-phospho-D-ribosyl)imidazole-4-carboxamide(2-) + L-glutamate ⇌ 5-[(5-phospho-1-deoxy-D-ribulos-1-ylimino)methylamino]-1-(5-phospho-D-ribosyl)imidazole-4-carboxamide + L-glutamine zwitterion in the intracellular. R04558 (EC 2.4.2.-, 4.1.3.-), encoded by LIV_0491 or LIV_0493.
- 1-(5-phospho-D-ribosyl)-5-[(5-phospho-D-ribosylamino)methylideneamino]imidazole-4-carboxamide(4-) ⇌ 5-[(5-phospho-1-deoxy-D-ribulos-1-ylimino)methylamino]-1-(5-phospho-D-ribosyl)imidazole-4-carboxamide in the intracellular. N-(5'-Phospho-D-ribosylformimino)-5-amino-1- (5''-phospho-D-ribosyl)-4-imidazolecarboxamide ketol-isomerase (EC 5.3.1.16), encoded by LIV_0492.
- 1-(5-phospho-D-ribosyl)-5-[(5-phospho-D-ribosylamino)methylideneamino]imidazole-4-carboxamide(4-) ⇌ 1-(5-phosphoribosyl)-5'-AMP + H2O in the intracellular. 1-(5-phospho-D-ribosyl)-AMP 1,6-hydrolase (EC 3.5.4.19), encoded by LIV_0490.
- H2O + L-histidinal + NAD(+) ⇌ 2 H(+) + NADH(2-) + L-histidine zwitterion in the intracellular. L-histidinal:NAD+ oxidoreductase (EC 1.1.1.23), encoded by LIV_0495.
- H(+) + NADH(2-) + L-histidinal ⇌ L-histidinol(1+) + NAD(+) in the intracellular. L-Histidinol:NAD+ oxidoreductase (EC 1.1.1.23), encoded by LIV_0495.

Genes: LIV_0496, LIV_0497, LIV_0495, LIV_0498, LIV_1905, LIV_0494, LIV_0492, LIV_0490, LIV_0489, LIV_0491, LIV_0493

Subsystem: Histidine metabolism